A KEGG organism pathway
Organism: Uruburuella suis (Prokaryotes > Bacteria > Betaproteobacteria > Uruburuella)
Derived from the reference map by orthology, which does not show that the pathway is active here.

[Reaction sequence 1]
1. Phosphoenolpyruvate + D-Erythrose 4-phosphate => 2-Dehydro-3-deoxy-D-arabino-heptonate 7-phosphate. Phosphoenolpyruvate + D-Erythrose 4-phosphate + H2O <=> 2-Dehydro-3-deoxy-D-arabino-heptonate 7-phosphate + Orthophosphate (R01826, EC 2.5.1.54). Catalysed by 3-deoxy-7-phosphoheptulonate synthase: aroG (LVJ78_00455).
2. 2-Dehydro-3-deoxy-D-arabino-heptonate 7-phosphate => 3-Dehydroquinate. 2-Dehydro-3-deoxy-D-arabino-heptonate 7-phosphate <=> 3-Dehydroquinate + Orthophosphate (R03083, EC 4.2.3.4). Catalysed by 3-dehydroquinate synthase: aroB (LVJ78_02985).
3. 3-Dehydroquinate <=> 3-Dehydroshikimate. 3-Dehydroquinate <=> 3-Dehydroshikimate + H2O (R03084, EC 4.2.1.10). Catalysed by 3-dehydroquinate dehydratase I: aroD (LVJ78_08255).
4. 3-Dehydroshikimate <=> Shikimate. Shikimate + NADP+ <=> 3-Dehydroshikimate + NADPH + H+ (R02413, EC 1.1.1.25). Catalysed by shikimate dehydrogenase: aroE (LVJ78_10765).
5. Shikimate => Shikimate 3-phosphate. ATP + Shikimate <=> ADP + Shikimate 3-phosphate (R02412, EC 2.7.1.71). Catalysed by shikimate kinase: LVJ78_02990.
6. Shikimate 3-phosphate <=> 5-O-(1-Carboxyvinyl)-3-phosphoshikimate. Phosphoenolpyruvate + Shikimate 3-phosphate <=> Orthophosphate + 5-O-(1-Carboxyvinyl)-3-phosphoshikimate (R03460, EC 2.5.1.19). Catalysed by 3-phosphoshikimate 1-carboxyvinyltransferase: aroA (LVJ78_06760).
7. 5-O-(1-Carboxyvinyl)-3-phosphoshikimate => Chorismate. 5-O-(1-Carboxyvinyl)-3-phosphoshikimate <=> Chorismate + Orthophosphate (R01714, EC 4.2.3.5). Catalysed by chorismate synthase: aroC (LVJ78_09595).

[Reaction sequence 2]
1. Chorismate => Anthranilate. Chorismate + Ammonia <=> Anthranilate + Pyruvate + H2O (R00985, EC 4.1.3.27). Catalysed by anthranilate synthase component I: trpE (LVJ78_06515); anthranilate synthase component II: LVJ78_09060. Alternatively: Chorismate + L-Glutamine <=> Anthranilate + Pyruvate + L-Glutamate (R00986, EC 4.1.3.27). Catalysed by anthranilate synthase component I: trpE; anthranilate synthase component II: LVJ78_09060.
2. Anthranilate <=> N-(5-Phospho-D-ribosyl)anthranilate. N-(5-Phospho-D-ribosyl)anthranilate + Diphosphate <=> Anthranilate + 5-Phospho-alpha-D-ribose 1-diphosphate (R01073, EC 2.4.2.18). Catalysed by anthranilate phosphoribosyltransferase: trpD (LVJ78_09055).
3. N-(5-Phospho-D-ribosyl)anthranilate <=> 1-(2-Carboxyphenylamino)-1-deoxy-D-ribulose 5-phosphate (R03509, EC 5.3.1.24). Catalysed by phosphoribosylanthranilate isomerase: LVJ78_04505.
4. 1-(2-Carboxyphenylamino)-1-deoxy-D-ribulose 5-phosphate <=> Indoleglycerol phosphate. 1-(2-Carboxyphenylamino)-1-deoxy-D-ribulose 5-phosphate <=> Indoleglycerol phosphate + CO2 + H2O (R03508, EC 4.1.1.48). Catalysed by indole-3-glycerol phosphate synthase: trpC (LVJ78_01275).
5. Indoleglycerol phosphate <=> L-Tryptophan. L-Serine + Indoleglycerol phosphate <=> L-Tryptophan + D-Glyceraldehyde 3-phosphate + H2O (R02722, EC 4.2.1.20). Catalysed by tryptophan synthase alpha chain: trpA (LVJ78_08035); tryptophan synthase beta chain: trpB (LVJ78_04510), trpB (LVJ78_10365).

[Reaction sequence 3]
1. Chorismate <=> Prephenate (R01715, EC 5.4.99.5). Catalysed by chorismate mutase / prephenate dehydratase: pheA (LVJ78_08830).
2. Prephenate => Phenylpyruvate. Prephenate <=> Phenylpyruvate + H2O + CO2 (R01373, EC 4.2.1.51). Catalysed by chorismate mutase / prephenate dehydratase: pheA.
3. Phenylpyruvate <=> L-Phenylalanine. L-Phenylalanine + 2-Oxoglutarate <=> Phenylpyruvate + L-Glutamate (R00694, EC 2.6.1.1, 2.6.1.57, 2.6.1.9). Catalysed by aspartate aminotransferase: LVJ78_06665; histidinol-phosphate aminotransferase: hisC (LVJ78_09920); aromatic-amino-acid transaminase: LVJ78_08495.

[Reaction sequence 4]
1. Chorismate <=> Prephenate. Reaction R01715 (pheA), as in step 1 of reaction sequence 3.
2. Prephenate <=> 3-(4-Hydroxyphenyl)pyruvate. Prephenate + NAD+ <=> 3-(4-Hydroxyphenyl)pyruvate + CO2 + NADH + H+ (R01728, EC 1.3.1.12). Catalysed by prephenate dehydrogenase: LVJ78_02705.
3. 3-(4-Hydroxyphenyl)pyruvate <=> L-Tyrosine. L-Tyrosine + 2-Oxoglutarate <=> 3-(4-Hydroxyphenyl)pyruvate + L-Glutamate (R00734, EC 2.6.1.1, 2.6.1.57, 2.6.1.9). Catalysed by aspartate aminotransferase: LVJ78_06665; histidinol-phosphate aminotransferase: hisC; aromatic-amino-acid transaminase: LVJ78_08495.

[Further reactions]
Prephenate => L-Arogenate. Oxaloacetate + L-Arogenate <=> L-Aspartate + Prephenate (R01731, EC 2.6.1.57). Catalysed by aromatic-amino-acid transaminase: LVJ78_08495.
L-Arogenate => L-Phenylalanine. L-Arogenate <=> L-Phenylalanine + H2O + CO2 (R00691, EC 4.2.1.51). Catalysed by chorismate mutase / prephenate dehydratase: pheA.
Indoleglycerol phosphate <=> Indole. Indoleglycerol phosphate <=> Indole + D-Glyceraldehyde 3-phosphate (R02340, EC 4.2.1.20). Catalysed by tryptophan synthase alpha chain: trpA; tryptophan synthase beta chain: trpB.
Indole => L-Tryptophan. L-Serine + Indole <=> L-Tryptophan + H2O (R00674, EC 4.2.1.20). Catalysed by tryptophan synthase alpha chain: trpA; tryptophan synthase beta chain: trpB.

Name of this pathway: Phenylalanine, tyrosine and tryptophan biosynthesis - Uruburuella suis
KEGG pathway usu00400
Class: Metabolism > Amino acid metabolism

[Modules complete in this genome]
Shikimate pathway, phosphoenolpyruvate + erythrose-4P => chorismate (M00022)
Tryptophan biosynthesis, chorismate => tryptophan (M00023)
Phenylalanine biosynthesis, chorismate => phenylpyruvate => phenylalanine (M00024)
Tyrosine biosynthesis, chorismate => HPP => tyrosine (M00025)
